# Glutathione metabolism - Azospirillum baldaniorum Sp245
KEGG pathway abs00480
Organism: Azospirillum baldaniorum Sp245 (Prokaryotes > Bacteria > Alphaproteobacteria > Azospirillum)
Projected from a reference pathway through KEGG orthologs, so not all of it need apply to this organism.
Class: Metabolism > Metabolism of other amino acids

Glutathione biosynthesis, glutamate => glutathione (module M00118, complete in this genome):
(1) L-Glutamate => gamma-L-Glutamyl-L-cysteine. ATP + L-Glutamate + L-Cysteine <=> ADP + Orthophosphate + gamma-L-Glutamyl-L-cysteine (R00894, EC 6.3.2.2). Catalysed by glutamate---cysteine ligase: gshA (AZOBR_180003); glutamate---cysteine ligase / carboxylate-amine ligase: AZOBR_150230.
(2) gamma-L-Glutamyl-L-cysteine => Glutathione. ATP + gamma-L-Glutamyl-L-cysteine + Glycine <=> ADP + Orthophosphate + Glutathione (R00497, EC 6.3.2.3). Catalysed by glutathione synthase: gshB (AZOBR_10479).

Further reactions:
5-Oxoproline => L-Glutamate. ATP + 5-Oxoproline + 2 H2O <=> ADP + Orthophosphate + L-Glutamate (R00251, EC 3.5.2.9). Catalysed by 5-oxoprolinase (ATP-hydrolysing): AZOBR_180083; 5-oxoprolinase (ATP-hydrolysing) subunit B: AZOBR_p110073.
NADPH + Glutathione disulfide => NADP+ + Glutathione. 2 Glutathione + NADP+ <=> Glutathione disulfide + NADPH + H+ (R00115, EC 1.8.1.7). Catalysed by glutathione reductase (NADPH): gor (AZOBR_140172).
Glutathione => Glutathione disulfide. Hydrogen peroxide + 2 Glutathione <=> Glutathione disulfide + 2 H2O (R00274, EC 1.11.1.9). Catalysed by glutathione peroxidase: AZOBR_p130080.
Glutathione => Cys-Gly + L-Glutamate. Glutathione + H2O <=> Cys-Gly + L-Glutamate (R00494, EC 3.4.19.13). Catalysed by gamma-glutamyltranspeptidase / glutathione hydrolase: ggt (AZOBR_40089), AZOBR_p460067.
Cys-Gly => Glycine + L-Cysteine. Cys-Gly + H2O <=> L-Cysteine + Glycine (R00899, EC 3.4.11.1, 3.4.11.2). Catalysed by leucyl aminopeptidase: pepA (AZOBR_40252), pepA (AZOBR_p130182); aminopeptidase N: pepN (AZOBR_p110117).
Glutathione + L-Amino acid => (5-L-Glutamyl)-L-amino acid + Cys-Gly. Glutathione + L-Amino acid <=> Cys-Gly + (5-L-Glutamyl)-L-amino acid (R01262, EC 2.3.2.2). Catalysed by gamma-glutamyltranspeptidase / glutathione hydrolase: ggt, AZOBR_p460067.
RX + Glutathione => R-S-Glutathione. RX + Glutathione <=> Halide + R-S-Glutathione (R03522, EC 2.5.1.18). Catalysed by glutathione S-transferase: AZOBR_100292, AZOBR_40215, AZOBR_40251, AZOBR_p110049, AZOBR_p1110030, AZOBR_p330080.
R-S-Glutathione => R-S-Cysteinylglycine + L-Glutamate. R-S-Glutathione + H2O <=> R-S-Cysteinylglycine + L-Glutamate (R03916, EC 2.3.2.2). Catalysed by gamma-glutamyltranspeptidase / glutathione hydrolase: ggt, AZOBR_p460067.
R-S-Cysteinylglycine => S-Substituted L-cysteine + Glycine. R-S-Cysteinylglycine + H2O <=> S-Substituted L-cysteine + Glycine (R04951, EC 3.4.11.1, 3.4.11.2). Catalysed by leucyl aminopeptidase: pepA; aminopeptidase N: pepN.
Glutathione <=> Cys-Gly + 5-Oxoproline (R11861, EC 4.3.2.7). Catalysed by glutathione-specific gamma-glutamylcyclotransferase: AZOBR_p150009.
Glutathione => Glutathione disulfide. 2 Glutathione + ROOH <=> Glutathione disulfide + H2O + ROH (R12578, EC 1.11.1.27). Catalysed by glutaredoxin/glutathione-dependent peroxiredoxin: AZOBR_150042.
NADP+ => NADPH. Isocitrate + NADP+ <=> 2-Oxoglutarate + CO2 + NADPH + H+ (R00267, EC 1.1.1.42). Catalysed by isocitrate dehydrogenase: AZOBR_150150, icd (AZOBR_150156).
NADP+ => NADPH. 6-Phospho-D-gluconate + NADP+ <=> D-Ribulose 5-phosphate + CO2 + NADPH + H+ (R01528, EC 1.1.1.44). Catalysed by 6-phosphogluconate dehydrogenase: yqjI (AZOBR_p130032).
L-Ornithine => Putrescine. L-Ornithine <=> Putrescine + CO2 (R00670, EC 4.1.1.17). Catalysed by ornithine decarboxylase: ldc (AZOBR_10013), AZOBR_140284, speF (AZOBR_p330003).
Putrescine => Spermidine. S-Adenosylmethioninamine + Putrescine <=> 5'-Methylthioadenosine + Spermidine (R01920, EC 2.5.1.16). Catalysed by spermidine synthase: speE (AZOBR_10447).
Cadaverine => Aminopropylcadaverine. S-Adenosylmethioninamine + Cadaverine <=> 5'-Methylthioadenosine + Aminopropylcadaverine (R08359, EC 2.5.1.16). Catalysed by spermidine synthase: speE.

Modules complete in this genome:
Glutathione biosynthesis, glutamate => glutathione (M00118)
